Fatty acid beta-oxidation in Actinoplanes italicus

Class: Lipid metabolism. Proteins placed by automatic annotation (unreviewed entries).

Member: 3-hydroxyacyl-CoA dehydrogenase (EC 1.1.1.35). Genes: CLV67_12562 (A0A2T0JXZ9), CLV67_106231 (A0A2T0KDT5)
  a (3S)-3-hydroxyacyl-CoA + NAD(+) = a 3-oxoacyl-CoA + NADH + H(+) [RHEA:22432]
